Vesicle trafficking > Golgi-ER retrograde trafficking > Coat protein I (COPI) coatomer machinery > coat protein complex > cargo adaptor F-subcomplex > subunit delta
Davidia involucrata, MapMan bin assignment (PLAZA 5.0)

Identifier: 22.2.1.1.4.3
Parent bin: Vesicle trafficking > Golgi-ER retrograde trafficking > Coat protein I (COPI) coatomer machinery > coat protein complex > cargo adaptor F-subcomplex

Genes assigned to this bin (2):
- Dinv19419
- Dinv29598
